Carbon fixation pathways in prokaryotes in Cyanobacterium stanieri (strain ATCC 29140 / PCC 7202)
Subsystem of Path2Models BMID000000142071, a genome-scale metabolic model of Cyanobacterium stanieri (strain ATCC 29140 / PCC 7202). It holds 20 reactions and 28 genes.
The model assigns no subsystems; reactions are grouped by the KEGG pathway of their KEGG reaction, so a group may be only a fragment of its pathway. Arrows are two-way because the pipeline did not curate directions.

1. Succinate:CoA ligase (ADP-forming), EC 6.2.1.4, 6.2.1.5
   ADP + phosphate + succinyl-CoA(5-) <-> CoA + succinate(2-) + ATP  (intracellular)
   Genes: Cyast_0252 or Cyast_2119

2. Succinate:(acceptor) oxidoreductase, EC 1.3.5.1, 1.3.99.1
   H(+) + succinate(2-) + FAD <-> H(+) + FADH2 + fumarate(2-)  (intracellular)
   Genes: Cyast_1851 or Cyast_2498

3. (S)-malate hydro-lyase (fumarate-forming), EC 4.2.1.2
   H2O + fumarate(2-) <-> (S)-malate  (intracellular)
   Genes: Cyast_0417

4. (S)-malate:NAD+ oxidoreductase, EC 1.1.1.299, 1.1.1.37, 1.1.1.38
   H(+) + NADH(2-) + oxaloacetate <-> NAD(+) + (S)-malate  (intracellular)
   Genes: Cyast_0397

5. succinyl-CoA:malate CoA-transferase, EC 2.8.3.-
   succinyl-CoA(5-) + (S)-malate <-> (S)-malyl-CoA + succinate(2-)  (intracellular)
   Genes: Cyast_0252 or Cyast_2119

6. 5-methyltetrahydrofolate:NAD+ oxidoreductase, EC 1.5.1.20
   H(+) + NADH(2-) + (6R)-5,10-methylenetetrahydrofolate <-> 5-methyltetrahydrofolate(2-) + NAD(+)  (intracellular)
   Genes: Cyast_1446

7. isocitrate hydro-lyase (cis-aconitate-forming), EC 4.2.1.3
   H2O + cis-aconitate(3-) <-> isocitrate(3-)  (intracellular)
   Genes: Cyast_0995

8. Isocitrate:NADP+ oxidoreductase (decarboxylating), EC 1.1.1.42
   CO(2) + 2-oxoglutarate + NADPH <-> NADP(+) + isocitrate(3-)  (intracellular)
   Genes: Cyast_0060

9. 5,10-methylenetetrahydrofolate:NADP+ oxidoreductase, EC 1.5.1.5
   (6R)-5,10-methylenetetrahydrofolate + NADP(+) <-> (6R)-5,10-methenyltetrahydrofolate + NADPH  (intracellular)
   Genes: Cyast_0324

10. 5,10-Methenyltetrahydrofolate 5-hydrolase (decyclizing), EC 3.5.4.9, 6.3.4.3
   H2O + (6R)-5,10-methenyltetrahydrofolate <-> H(+) + 10-formyltetrahydrofolate(2-)  (intracellular)
   Genes: Cyast_0324

11. Formate:tetrahydrofolate ligase (ADP-forming), EC 3.5.4.9, 6.3.4.3
   ATP + formate + (6S)-5,6,7,8-tetrahydrofolate <-> 10-formyltetrahydrofolate(2-) + ADP + phosphate  (intracellular)
   Genes: Cyast_1476 or Cyast_1887

12. citrate hydro-lyase (cis-aconitate-forming), EC 4.2.1.3, 4.2.1.4
   H2O + cis-aconitate(3-) <-> citrate  (intracellular)
   Genes: Cyast_0995

13. acetyl-CoA:oxaloacetate C-acetyltransferase [(pro-S)-carboxymethyl-forming, ADP-phosphorylating], EC 2.3.3.8, 4.1.3.6
   CoA + citrate + ATP <-> acetyl-CoA(4-) + oxaloacetate + ADP + phosphate  (intracellular)
   Genes: Cyast_0480

14. Acetate:CoA ligase (AMP-forming), EC 6.2.1.1
   diphosphate(3-) + AMP + acetyl-CoA(4-) <-> CoA + acetate + ATP  (intracellular)
   Genes: Cyast_0307

15. ATP:acetate phosphotransferase, EC 2.7.2.1, 2.7.2.15
   acetyl phosphate(2-) + ADP <-> acetate + ATP  (intracellular)
   Genes: Cyast_2823

16. Acetyl-CoA:carbon-dioxide ligase (ADP-forming), EC 6.4.1.2
   H(+) + malonyl-CoA(5-) + ADP + phosphate <-> acetyl-CoA(4-) + ATP + bicarbonate  (intracellular)
   Genes: Cyast_0413 or Cyast_0575 or Cyast_1940 or Cyast_2742

17. pyruvate:ferredoxin 2-oxidoreductase (CoA-acetylating), EC 1.2.7.-, 1.2.7.1
   H(+) + CO(2) + reduced ferredoxin + acetyl-CoA(4-) <-> CoA + oxidized ferredoxin + pyruvate  (intracellular)
   Genes: Cyast_0334 or Cyast_2226 or Cyast_2247 or Cyast_2258 or Cyast_2511

18. 2-oxoglutarate:ferredoxin oxidoreductase (decarboxylating), EC 1.2.7.3
   2 H(+) + CO(2) + 2 reduced ferredoxin + succinyl-CoA(5-) <-> CoA + 2 oxidized ferredoxin + 2-oxoglutarate  (intracellular)
   Genes: Cyast_2258

19. ATP:pyruvate,water phosphotransferase, EC 2.7.9.2
   H2O + pyruvate + ATP <-> 2 H(+) + AMP + phosphoenolpyruvate + phosphate  (intracellular)
   Genes: Cyast_2807 or Cyast_2867 or Cyast_0517

20. phosphate:oxaloacetate carboxy-lyase (adding phosphate;phosphoenolpyruvate-forming), EC 4.1.1.31
   H(+) + oxaloacetate + phosphate <-> CO(2) + H2O + phosphoenolpyruvate  (intracellular)
   Genes: Cyast_2422